Organism: Dialister micraerophilus DSM 19965. Proteins placed by automatic annotation (unreviewed entries).

Sub-pathway: IMP from 5-formamido-1-(5-phospho-D-ribosyl)imidazole-4-carboxamide
Step 1 of 1: IMP cyclohydrolase (EC 3.5.4.10); phosphoribosylaminoimidazolecarboxamide formyltransferase (EC 2.1.2.3). Genes: purH (HMPREF9083_0417, F2BW50)
  IMP + H2O = 5-formamido-1-(5-phospho-D-ribosyl)imidazole-4-carboxamide [RHEA:18445]
  (6R)-10-formyltetrahydrofolate + 5-amino-1-(5-phospho-beta-D-ribosyl)imidazole-4-carboxamide = 5-formamido-1-(5-phospho-D-ribosyl)imidazole-4-carboxamide + (6S)-5,6,7,8-tetrahydrofolate [RHEA:22192]

Sub-pathway: N(1)-(5-phospho-D-ribosyl)glycinamide from 5-phospho-alpha-D-ribose 1-diphosphate
Step 1 of 2: amidophosphoribosyltransferase (EC 2.4.2.14). Genes: purF (HMPREF9083_0419, F2BW52)
  5-phospho-beta-D-ribosylamine + L-glutamate + diphosphate = 5-phospho-alpha-D-ribose 1-diphosphate + L-glutamine + H2O [RHEA:14905]
Step 2 of 2: phosphoribosylamine--glycine ligase (EC 6.3.4.13). Genes: purD (HMPREF9083_0416, F2BW49)
  5-phospho-beta-D-ribosylamine + glycine + ATP = N(1)-(5-phospho-beta-D-ribosyl)glycinamide + ADP + phosphate + H(+) [RHEA:17453]

Sub-pathway: N(2)-formyl-N(1)-(5-phospho-D-ribosyl)glycinamide from N(1)-(5-phospho-D-ribosyl)glycinamide (10-formyl THF route)
Step 1 of 1: phosphoribosylglycinamide formyltransferase 1 (EC 2.1.2.2). Genes: purN (HMPREF9083_0418, F2BW51)
  N(1)-(5-phospho-beta-D-ribosyl)glycinamide + (6R)-10-formyltetrahydrofolate = N(2)-formyl-N(1)-(5-phospho-beta-D-ribosyl)glycinamide + (6S)-5,6,7,8-tetrahydrofolate + H(+) [RHEA:15053]

Sub-pathway: 5-amino-1-(5-phospho-D-ribosyl)imidazole from N(2)-formyl-N(1)-(5-phospho-D-ribosyl)glycinamide
Step 2 of 2: phosphoribosylformylglycinamidine cyclo-ligase (EC 6.3.3.1). Genes: purM (HMPREF9083_0422, F2BW55)
  2-formamido-N(1)-(5-O-phospho-beta-D-ribosyl)acetamidine + ATP = 5-amino-1-(5-phospho-beta-D-ribosyl)imidazole + ADP + phosphate + H(+) [RHEA:23032]

Sub-pathway: 5-amino-1-(5-phospho-D-ribosyl)imidazole-4-carboxylate from 5-amino-1-(5-phospho-D-ribosyl)imidazole (N5-CAIR route)
Step 2 of 2: 5-(carboxyamino)imidazole ribonucleotide mutase (EC 5.4.99.18). Genes: purE (HMPREF9083_0423, F2BW56)
  5-carboxyamino-1-(5-phospho-D-ribosyl)imidazole + H(+) = 5-amino-1-(5-phospho-D-ribosyl)imidazole-4-carboxylate [RHEA:13193]

Sub-pathway: 5-amino-1-(5-phospho-D-ribosyl)imidazole-4-carboxamide from 5-amino-1-(5-phospho-D-ribosyl)imidazole-4-carboxylate
Step 1 of 2: phosphoribosylaminoimidazolesuccinocarboxamide synthase (EC 6.3.2.6). Genes: purC (HMPREF9083_0420, F2BW53), purC2 (HMPREF9083_0424, F2BW57)
  5-amino-1-(5-phospho-D-ribosyl)imidazole-4-carboxylate + L-aspartate + ATP = (2S)-2-[5-amino-1-(5-phospho-beta-D-ribosyl)imidazole-4-carboxamido]succinate + ADP + phosphate + 2 H(+) [RHEA:22628]
Step 2 of 2: adenylosuccinate lyase (EC 4.3.2.2). Genes: purB (HMPREF9083_0596, F2BWM9)
  (2S)-2-[5-amino-1-(5-phospho-beta-D-ribosyl)imidazole-4-carboxamido]succinate = 5-amino-1-(5-phospho-beta-D-ribosyl)imidazole-4-carboxamide + fumarate [RHEA:23920]
  N(6)-(1,2-dicarboxyethyl)-AMP = fumarate + AMP [RHEA:16853]

Pathway: IMP biosynthesis via de novo pathway (purine metabolism) in Dialister micraerophilus DSM 19965.
